Transport, Inner Membrane in Clostridium tetani E88 Massachusetts substr E88
Subsystem of EMBL GEMs Clostridium tetani E88 Massachusetts substr E88, a genome-scale metabolic model of Clostridium tetani E88 Massachusetts substr E88. It holds 72 reactions and 30 genes.
The model file names no subsystems; reactions are grouped by the subsystem or pathway that their identifiers have in BiGG, VMH, KEGG or MetaCyc, so a group may be only a fragment of its pathway.

reaction | equation | compartment | EC | gene rule | PMID
12DGR120tipp: 1,2 diacylglycerol transport via flipping (periplasm to cytoplasm, n-C12:0) | 1,2-Diacyl-sn-glycerol (didodecanoyl, n-C12:0) [periplasm] => 1,2-Diacyl-sn-glycerol (didodecanoyl, n-C12:0) [cytosol] | several | - | - | -
12DGR140tipp: 1,2 diacylglycerol transport via flipping (periplasm to cytoplasm, n-C14:0) | 1,2-Diacyl-sn-glycerol (ditetradecanoyl, n-C14:0) [periplasm] => 1,2-Diacyl-sn-glycerol (ditetradecanoyl, n-C14:0) [cytosol] | several | - | - | -
12DGR141tipp: 1,2 diacylglycerol transport via flipping (periplasm to cytoplasm, n-C14:1) | 1,2-Diacyl-sn-glycerol (ditetradec-7-enoyl, n-C14:1) [periplasm] => 1,2-Diacyl-sn-glycerol (ditetradec-7-enoyl, n-C14:1) [cytosol] | several | - | - | -
12DGR160tipp: 1,2 diacylglycerol transport via flipping (periplasm to cytoplasm, n-C16:0) | 1,2-Diacyl-sn-glycerol (dihexadecanoyl, n-C16:0) [periplasm] => 1,2-Diacyl-sn-glycerol (dihexadecanoyl, n-C16:0) [cytosol] | several | - | - | -
12DGR161tipp: 1,2 diacylglycerol transport via flipping (periplasm to cytoplasm, n-C16:1) | 1,2-Diacyl-sn-glycerol (dihexadec-9-enoyl, n-C16:1) [periplasm] => 1,2-Diacyl-sn-glycerol (dihexadec-9-enoyl, n-C16:1) [cytosol] | several | - | - | -
12DGR180tipp: 1,2 diacylglycerol transport via flipping (periplasm to cytoplasm, n-C18:0) | 1,2-Diacyl-sn-glycerol (dioctadecanoyl, n-C18:0) [periplasm] => 1,2-Diacyl-sn-glycerol (dioctadecanoyl, n-C18:0) [cytosol] | several | - | - | -
12DGR181tipp: 1,2 diacylglycerol transport via flipping (periplasm to cytoplasm, n-C18:1) | 1,2-Diacyl-sn-glycerol (dioctadec-11-enoyl, n-C18:1) [periplasm] => 1,2-Diacyl-sn-glycerol (dioctadec-11-enoyl, n-C18:1) [cytosol] | several | - | - | -
2AGPE120tipp: 2-Acyl-sn-glycero-3-phosphoethanolamine (n-C12:0) transporter via facilitated diffusion (periplasm) | 2-Acyl-sn-glycero-3-phosphoethanolamine (n-C12:0) [periplasm] => 2-Acyl-sn-glycero-3-phosphoethanolamine (n-C12:0) [cytosol] | several | - | - | -
2AGPE140tipp: 2-Acyl-sn-glycero-3-phosphoethanolamine (n-C14:0) transporter via facilitated diffusion (periplasm) | 2-Acyl-sn-glycero-3-phosphoethanolamine (n-C14:0) [periplasm] => 2-Acyl-sn-glycero-3-phosphoethanolamine (n-C14:0) [cytosol] | several | - | - | -
2AGPE141tipp: 2-Acyl-sn-glycero-3-phosphoethanolamine (n-C14:1) transporter via facilitated diffusion (periplasm) | 2-Acyl-sn-glycero-3-phosphoethanolamine (n-C14:1) [periplasm] => 2-Acyl-sn-glycero-3-phosphoethanolamine (n-C14:1) [cytosol] | several | - | - | -
2AGPE160tipp: 2-Acyl-sn-glycero-3-phosphoethanolamine (n-C16:0) transporter via facilitated diffusion (periplasm) | 2-Acyl-sn-glycero-3-phosphoethanolamine (n-C16:0) [periplasm] => 2-Acyl-sn-glycero-3-phosphoethanolamine (n-C16:0) [cytosol] | several | - | - | -
2AGPE161tipp: 2-Acyl-sn-glycero-3-phosphoethanolamine (n-C16:1) transporter via facilitated diffusion (periplasm) | 2-Acyl-sn-glycero-3-phosphoethanolamine (n-C16:1) [periplasm] => 2-Acyl-sn-glycero-3-phosphoethanolamine (n-C16:1) [cytosol] | several | - | - | -
2AGPE180tipp: 2-Acyl-sn-glycero-3-phosphoethanolamine (n-C18:0) transporter via facilitated diffusion (periplasm) | 2-Acyl-sn-glycero-3-phosphoethanolamine (n-C18:0) [periplasm] => 2-Acyl-sn-glycero-3-phosphoethanolamine (n-C18:0) [cytosol] | several | - | - | -
2AGPG181tipp: 2-Acyl-sn-glycero-3-phosphoglycerol (n-C18:1) transporter via facilitated diffusion (periplasm) | 2-Acyl-sn-glycero-3-phosphoglycerol (n-C18:1) [periplasm] => 2-Acyl-sn-glycero-3-phosphoglycerol (n-C18:1) [cytosol] | several | - | - | -
2OBUTt2ipp: 2-oxobutanoate transport out via proton symport (periplasm) | 2-Oxobutanoate [cytosol] + H+ [cytosol] => H+ [periplasm] + 2-Oxobutanoate [periplasm] | several | - | - | -
3MBt2pp: H+/Isovalerate symport (periplasm) | H+ [periplasm] + 3-Methylbutanoic acid [periplasm] => H+ [cytosol] + 3-Methylbutanoic acid [cytosol] | several | - | - | -
ACt4pp: Na+/Acetate symport (periplasm) | Acetate [periplasm] + Sodium [periplasm] <=> Acetate [cytosol] + Sodium [cytosol] | several | - | - | -
ADEt2rpp: Adenine transport via proton symport (reversible) (periplasm) | Adenine [periplasm] + H+ [periplasm] <=> Adenine [cytosol] + H+ [cytosol] | several | - | CTC_RS10130 [WP_035109175_1] | -
ASPt2pp: L-aspartate transport in via proton symport (periplasm) | L-Aspartate [periplasm] + H+ [periplasm] => L-Aspartate [cytosol] + H+ [cytosol] | several | - | WP_035110526.1 | -
BUTt2rpp: Butyrate transport via proton symport, reversible (periplasm) | Butyrate (n-C4:0) [periplasm] + H+ [periplasm] <=> Butyrate (n-C4:0) [cytosol] + H+ [cytosol] | several | - | - | -
CO2tpp: CO2 transporter via diffusion (periplasm) | CO2 [periplasm] <=> CO2 [cytosol] | several | - | none (spontaneous) | -
ETOHtrpp: Ethanol reversible transport via diffusion (periplasm) | Ethanol [periplasm] <=> Ethanol [cytosol] | several | - | none (spontaneous) | -
FE2Gabcpp: Iron (II) transport via ABC system (GTP) (periplasm) | GTP [cytosol] + H2O [cytosol] + Fe2+ [periplasm] => Fe2+ [cytosol] + GDP [cytosol] + H+ [cytosol] + Phosphate [cytosol] | several | - | obgE [WP_011100215_1] | -
FE3Gabcpp: Iron (III) transport via ABC system (GTP) (periplasm) | GTP [cytosol] + H2O [cytosol] + Fe3+ [periplasm] => Fe3+ [cytosol] + GDP [cytosol] + H+ [cytosol] + Phosphate [cytosol] | several | - | obgE [WP_011100215_1] | -
FORtppi: Formate transport via diffusion (cytoplasm to periplasm) | Formate [cytosol] => Formate [periplasm] | several | - | - | -
GALabcpp: D-galactose transport via ABC system (periplasm) | ATP [cytosol] + H2O [cytosol] + D-Galactose [periplasm] => ADP [cytosol] + D-Galactose [cytosol] + H+ [cytosol] + Phosphate [cytosol] | several | 3.6.3.17 | CTC_RS04300 [WP_011099120_1] and mglC [WP_011099121_1] and CTC_RS04295 [WP_035110217_1] | -
GLCabcpp: D-glucose transport via ABC system (periplasm) | ATP [cytosol] + H2O [cytosol] + D-Glucose [periplasm] => ADP [cytosol] + D-Glucose [cytosol] + H+ [cytosol] + Phosphate [cytosol] | several | 3.6.3.17 | CTC_RS04300 [WP_011099120_1] and mglC [WP_011099121_1] and CTC_RS04295 [WP_035110217_1] | -
GLCNt2rpp: D-gluconate transport via proton symport, reversible (periplasm) | D-Gluconate [periplasm] + H+ [periplasm] <=> D-Gluconate [cytosol] + H+ [cytosol] | several | - | WP_035124462.1 | -
GLCURt2rpp: D-glucuronate transport via proton symport, reversible (periplasm) | D-Glucuronate [periplasm] + H+ [periplasm] <=> D-Glucuronate [cytosol] + H+ [cytosol] | several | - | - | -
GLUt2rpp: L-glutamate transport via proton symport, reversible (periplasm) | L-Glutamate [periplasm] + H+ [periplasm] <=> L-Glutamate [cytosol] + H+ [cytosol] | several | - | WP_035110526.1 | -
GLUt4pp: Na+/glutamate symport (periplasm) | L-Glutamate [periplasm] + Sodium [periplasm] => L-Glutamate [cytosol] + Sodium [cytosol] | several | - | gltS [WP_041744713_1] | -
GLYCtpp: Glycerol transport via channel (periplasm) | Glycerol [cytosol] <=> Glycerol [periplasm] | several | - | none (spontaneous) | -
H2Otpp: H2O transport via diffusion (periplasm) | H2O [periplasm] <=> H2O [cytosol] | several | - | none (spontaneous) | -
INOSTt4pp: Na+/myo-inositol symporter (periplasm) | Myo-Inositol [periplasm] + Sodium [periplasm] => Myo-Inositol [cytosol] + Sodium [cytosol] | several | - | CTC_RS02575 [WP_011098806_1] | -
LALALGLUtpp: L-alanyl-L-glutamate transport in via proton symport (periplasm) | L-alanine-L-glutamate [periplasm] + H+ [periplasm] => L-alanine-L-glutamate [cytosol] + H+ [cytosol] | several | - | - | -
MEOHtrpp: Methanol reversible transport via diffusion (periplasm) | Methanol [periplasm] <=> Methanol [cytosol] | several | - | none (spontaneous) | -
MSO3abcpp: Methanesulfonate transport via ABC system (periplasm) | ATP [cytosol] + H2O [cytosol] + Methanesulfonate [periplasm] => ADP [cytosol] + H+ [cytosol] + Methanesulfonate [cytosol] + Phosphate [cytosol] | several | - | CTC_RS07165 [WP_011099614_1] and CTC_RS07170 [WP_011099615_1] and WP_078688098.1 | -
PA120abcpp: Phosphatidate transport via ABC system (n-C12:0, periplasm) | ATP [cytosol] + H2O [cytosol] + 1,2-didodecanoyl-sn-glycerol 3-phosphate [cytosol] => ADP [cytosol] + H+ [cytosol] + Phosphate [cytosol] + 1,2-didodecanoyl-sn-glycerol 3-phosphate [periplasm] | several | - | CTC_RS02155 [WP_035111057_1] or CTC_RS09345 [WP_035125045_1] | -
PA140abcpp: Phosphatidate transport via ABC system (n-C14:0, periplasm) | ATP [cytosol] + H2O [cytosol] + 1,2-ditetradecanoyl-sn-glycerol 3-phosphate [cytosol] => ADP [cytosol] + H+ [cytosol] + Phosphate [cytosol] + 1,2-ditetradecanoyl-sn-glycerol 3-phosphate [periplasm] | several | - | CTC_RS02155 [WP_035111057_1] or CTC_RS09345 [WP_035125045_1] | -
PA160abcpp: Phosphatidate transport via ABC system (n-C16:0, periplasm) | ATP [cytosol] + H2O [cytosol] + 1,2-dihexadecanoyl-sn-glycerol 3-phosphate [cytosol] => ADP [cytosol] + H+ [cytosol] + Phosphate [cytosol] + 1,2-dihexadecanoyl-sn-glycerol 3-phosphate [periplasm] | several | - | CTC_RS02155 [WP_035111057_1] or CTC_RS09345 [WP_035125045_1] | -
PA161abcpp: Phosphatidate transport via ABC system (n-C16:1, periplasm) | ATP [cytosol] + H2O [cytosol] + 1,2-dihexadec-9-enoyl-sn-glycerol 3-phosphate [cytosol] => ADP [cytosol] + H+ [cytosol] + Phosphate [cytosol] + 1,2-dihexadec-9-enoyl-sn-glycerol 3-phosphate [periplasm] | several | - | CTC_RS02155 [WP_035111057_1] or CTC_RS09345 [WP_035125045_1] | -
PA180abcpp: Phosphatidate transport via ABC system (n-C18:0, periplasm) | ATP [cytosol] + H2O [cytosol] + 1,2-dioctadecanoyl-sn-glycerol 3-phosphate [cytosol] => ADP [cytosol] + H+ [cytosol] + Phosphate [cytosol] + 1,2-dioctadecanoyl-sn-glycerol 3-phosphate [periplasm] | several | - | CTC_RS02155 [WP_035111057_1] or CTC_RS09345 [WP_035125045_1] | -
PA181abcpp: Phosphatidate transport via ABC system (n-C18:1, periplasm) | ATP [cytosol] + H2O [cytosol] + 1,2-dioctadec-11-enoyl-sn-glycerol 3-phosphate [cytosol] => ADP [cytosol] + H+ [cytosol] + Phosphate [cytosol] + 1,2-dioctadec-11-enoyl-sn-glycerol 3-phosphate [periplasm] | several | - | CTC_RS02155 [WP_035111057_1] or CTC_RS09345 [WP_035125045_1] | -
PE120abcpp: Phosphatidylethanolamine transport via ABC system (n-C12:0, periplasm) | ATP [cytosol] + H2O [cytosol] + Phosphatidylethanolamine (didodecanoyl, n-C12:0) [cytosol] => ADP [cytosol] + H+ [cytosol] + Phosphate [cytosol] + Phosphatidylethanolamine (didodecanoyl, n-C12:0) [periplasm] | several | - | CTC_RS02155 [WP_035111057_1] or CTC_RS09345 [WP_035125045_1] | -
PE140abcpp: Phosphatidylethanolamine transport via ABC system (n-C14:0, periplasm) | ATP [cytosol] + H2O [cytosol] + Phosphatidylethanolamine (ditetradecanoyl, n-C14:0) [cytosol] => ADP [cytosol] + H+ [cytosol] + Phosphate [cytosol] + Phosphatidylethanolamine (ditetradecanoyl, n-C14:0) [periplasm] | several | - | CTC_RS02155 [WP_035111057_1] or CTC_RS09345 [WP_035125045_1] | -
PE141abcpp: Phosphatidylethanolamine transport via ABC system (n-C14:1, periplasm) | ATP [cytosol] + H2O [cytosol] + Phosphatidylethanolamine (ditetradec-7-enoyl, n-C14:1) [cytosol] => ADP [cytosol] + H+ [cytosol] + Phosphate [cytosol] + Phosphatidylethanolamine (ditetradec-7-enoyl, n-C14:1) [periplasm] | several | - | CTC_RS02155 [WP_035111057_1] or CTC_RS09345 [WP_035125045_1] | -
PE160abcpp: Phosphatidylethanolamine transport via ABC system (n-C16:0, periplasm) | ATP [cytosol] + H2O [cytosol] + Phosphatidylethanolamine (dihexadecanoyl, n-C16:0) [cytosol] => ADP [cytosol] + H+ [cytosol] + Phosphate [cytosol] + Phosphatidylethanolamine (dihexadecanoyl, n-C16:0) [periplasm] | several | - | CTC_RS02155 [WP_035111057_1] or CTC_RS09345 [WP_035125045_1] | -
PE161abcpp: Phosphatidylethanolamine transport via ABC system (n-C16:1, periplasm) | ATP [cytosol] + H2O [cytosol] + Phosphatidylethanolamine (dihexadec-9enoyl, n-C16:1) [cytosol] => ADP [cytosol] + H+ [cytosol] + Phosphate [cytosol] + Phosphatidylethanolamine (dihexadec-9enoyl, n-C16:1) [periplasm] | several | - | CTC_RS02155 [WP_035111057_1] or CTC_RS09345 [WP_035125045_1] | -
PE180abcpp: Phosphatidylethanolamine transport via ABC system (n-C18:0, periplasm) | ATP [cytosol] + H2O [cytosol] + Phosphatidylethanolamine (dioctadecanoyl, n-C18:0) [cytosol] => ADP [cytosol] + H+ [cytosol] + Phosphate [cytosol] + Phosphatidylethanolamine (dioctadecanoyl, n-C18:0) [periplasm] | several | - | CTC_RS02155 [WP_035111057_1] or CTC_RS09345 [WP_035125045_1] | -
PG120abcpp: Phosphatidylglycerol transport via ABC system (n-C12:0, periplasm) | ATP [cytosol] + H2O [cytosol] + Phosphatidylglycerol (didodecanoyl, n-C12:0) [cytosol] => ADP [cytosol] + H+ [cytosol] + Phosphate [cytosol] + Phosphatidylglycerol (didodecanoyl, n-C12:0) [periplasm] | several | - | CTC_RS02155 [WP_035111057_1] or CTC_RS09345 [WP_035125045_1] | -
PG140abcpp: Phosphatidylglycerol transport via ABC system (n-C14:0, periplasm) | ATP [cytosol] + H2O [cytosol] + Phosphatidylglycerol (ditetradecanoyl, n-C14:0) [cytosol] => ADP [cytosol] + H+ [cytosol] + Phosphate [cytosol] + Phosphatidylglycerol (ditetradecanoyl, n-C14:0) [periplasm] | several | - | CTC_RS02155 [WP_035111057_1] or CTC_RS09345 [WP_035125045_1] | -
PG141abcpp: Phosphatidylglycerol transport via ABC system (n-C14:1, periplasm) | ATP [cytosol] + H2O [cytosol] + Phosphatidylglycerol (ditetradec-7-enoyl, n-C14:1) [cytosol] => ADP [cytosol] + H+ [cytosol] + Phosphate [cytosol] + Phosphatidylglycerol (ditetradec-7-enoyl, n-C14:1) [periplasm] | several | - | CTC_RS02155 [WP_035111057_1] or CTC_RS09345 [WP_035125045_1] | -
PG160abcpp: Phosphatidylglycerol transport via ABC system (n-C16:0, periplasm) | ATP [cytosol] + H2O [cytosol] + Phosphatidylglycerol (dihexadecanoyl, n-C16:0) [cytosol] => ADP [cytosol] + H+ [cytosol] + Phosphate [cytosol] + Phosphatidylglycerol (dihexadecanoyl, n-C16:0) [periplasm] | several | - | CTC_RS02155 [WP_035111057_1] or CTC_RS09345 [WP_035125045_1] | -
PG161abcpp: Phosphatidylglycerol transport via ABC system (n-C16:1, periplasm) | ATP [cytosol] + H2O [cytosol] + Phosphatidylglycerol (dihexadec-9-enoyl, n-C16:1) [cytosol] => ADP [cytosol] + H+ [cytosol] + Phosphate [cytosol] + Phosphatidylglycerol (dihexadec-9-enoyl, n-C16:1) [periplasm] | several | - | CTC_RS02155 [WP_035111057_1] or CTC_RS09345 [WP_035125045_1] | -
PG180abcpp: Phosphatidylglycerol transport via ABC system (n-C18:0, periplasm) | ATP [cytosol] + H2O [cytosol] + Phosphatidylglycerol (dioctadecanoyl, n-C18:0) [cytosol] => ADP [cytosol] + H+ [cytosol] + Phosphate [cytosol] + Phosphatidylglycerol (dioctadecanoyl, n-C18:0) [periplasm] | several | - | CTC_RS02155 [WP_035111057_1] or CTC_RS09345 [WP_035125045_1] | -
PG181abcpp: Phosphatidylglycerol transport via ABC system (n-C18:1, periplasm) | ATP [cytosol] + H2O [cytosol] + Phosphatidylglycerol (dioctadec-11-enoyl, n-C18:1) [cytosol] => ADP [cytosol] + H+ [cytosol] + Phosphate [cytosol] + Phosphatidylglycerol (dioctadec-11-enoyl, n-C18:1) [periplasm] | several | - | CTC_RS02155 [WP_035111057_1] or CTC_RS09345 [WP_035125045_1] | -
PGP120abcpp: Phosphatidylglycerophosphate transport via ABC system (n-C12:0, periplasm) | ATP [cytosol] + H2O [cytosol] + Phosphatidylglycerophosphate (didodecanoyl, n-C12:0) [cytosol] => ADP [cytosol] + H+ [cytosol] + Phosphate [cytosol] + Phosphatidylglycerophosphate (didodecanoyl, n-C12:0) [periplasm] | several | - | CTC_RS02155 [WP_035111057_1] or CTC_RS09345 [WP_035125045_1] | -
PGP140abcpp: Phosphatidylglycerophosphate transport via ABC system (n-C14:0, periplasm) | ATP [cytosol] + H2O [cytosol] + Phosphatidylglycerophosphate (ditetradecanoyl, n-C14:0) [cytosol] => ADP [cytosol] + H+ [cytosol] + Phosphate [cytosol] + Phosphatidylglycerophosphate (ditetradecanoyl, n-C14:0) [periplasm] | several | - | CTC_RS02155 [WP_035111057_1] or CTC_RS09345 [WP_035125045_1] | -
PGP160abcpp: Phosphatidylglycerophosphate transport via ABC system (n-C16:0, periplasm) | ATP [cytosol] + H2O [cytosol] + Phosphatidylglycerophosphate (dihexadecanoyl, n-C16:0) [cytosol] => ADP [cytosol] + H+ [cytosol] + Phosphate [cytosol] + Phosphatidylglycerophosphate (dihexadecanoyl, n-C16:0) [periplasm] | several | - | CTC_RS02155 [WP_035111057_1] or CTC_RS09345 [WP_035125045_1] | -
PGP161abcpp: Phosphatidylglycerophosphate transport via ABC system (n-C16:1, periplasm) | ATP [cytosol] + H2O [cytosol] + Phosphatidylglycerophosphate (dihexadec-9-enoyl, n-C16:1) [cytosol] => ADP [cytosol] + H+ [cytosol] + Phosphate [cytosol] + Phosphatidylglycerophosphate (dihexadec-9-enoyl, n-C16:1) [periplasm] | several | - | CTC_RS02155 [WP_035111057_1] or CTC_RS09345 [WP_035125045_1] | -
PGP180abcpp: Phosphatidylglycerophosphate transport via ABC system (n-C18:0, periplasm) | ATP [cytosol] + H2O [cytosol] + Phosphatidylglycerophosphate (dioctadecanoyl, n-C18:0) [cytosol] => ADP [cytosol] + H+ [cytosol] + Phosphate [cytosol] + Phosphatidylglycerophosphate (dioctadecanoyl, n-C18:0) [periplasm] | several | - | CTC_RS02155 [WP_035111057_1] or CTC_RS09345 [WP_035125045_1] | -
PHEMEabcpp: Protoheme transport via ABC system (periplasm) | ATP [cytosol] + H2O [cytosol] + Protoheme [cytosol] => ADP [cytosol] + H+ [cytosol] + Phosphate [cytosol] + Protoheme [periplasm] | several | 3.6.3.41 | tgt [WP_011100356_1] and secD [WP_035109040_1] and WP_035110330.1 | -
PPAt2pp: H+/Propionate symporter (periplasm) | H+ [periplasm] + Propionate (n-C3:0) [periplasm] => H+ [cytosol] + Propionate (n-C3:0) [cytosol] | several | - | - | -
PTRCabcpp: Putrescine transport via ABC system (periplasm) | ATP [cytosol] + H2O [cytosol] + Putrescine [periplasm] => ADP [cytosol] + H+ [cytosol] + Phosphate [cytosol] + Putrescine [cytosol] | several | 3.6.3.31 | CTC_RS08820 [WP_011099897_1] | -
RIBabcpp: D-ribose transport via ABC system (periplasm) | ATP [cytosol] + H2O [cytosol] + D-Ribose [periplasm] => ADP [cytosol] + H+ [cytosol] + Phosphate [cytosol] + D-Ribose [cytosol] | several | 3.6.3.17 | CTC_RS12050 [WP_011100485_1] and rbsD [WP_011100486_1] and rbsB [WP_035108905_1] and CTC_RS12045 [WP_035110313_1] | -
SERt4pp: L-serine via sodium symport (periplasm) | Sodium [periplasm] + L-Serine [periplasm] => Sodium [cytosol] + L-Serine [cytosol] | several | - | CTC_RS07860 [WP_011099727_1] | -
THRt2rpp: L-threonine reversible transport via proton symport (periplasm) | H+ [periplasm] + L-Threonine [periplasm] <=> H+ [cytosol] + L-Threonine [cytosol] | several | - | - | -
THRt4pp: L-threonine  via sodium symport (periplasm) | Sodium [periplasm] + L-Threonine [periplasm] => Sodium [cytosol] + L-Threonine [cytosol] | several | - | CTC_RS07860 [WP_011099727_1] | -
DARBt2rpp: D-arabinose transport via proton symport (periplasm) | H+ [periplasm] + D Arabinose [periplasm] => H+ [cytosol] + D Arabinose [cytosol] | several | - | - | -
DARBt3ipp: D-arabinose transport via proton antiport (periplasm) | H+ [periplasm] + D Arabinose [cytosol] => H+ [cytosol] + D Arabinose [periplasm] | several | - | WP_011099158.1 | -
GTHRDabc2pp: Glutathione export via ABC system (cytoplasm to periplasm) | ATP [cytosol] + Reduced glutathione [cytosol] + H2O [cytosol] => ADP [cytosol] + H+ [cytosol] + Phosphate [cytosol] + Reduced glutathione [periplasm] | several | - | CTC_RS06105 [WP_011099431_1] and WP_035110443.1 | -
GTHRDabcpp: Reduced glutathione via ABC system (periplasm) | ATP [cytosol] + H2O [cytosol] + Reduced glutathione [periplasm] => ADP [cytosol] + Reduced glutathione [cytosol] + H+ [cytosol] + Phosphate [cytosol] | several | - | nikB [WP_011099600_1] and CTC_RS07205 [WP_011099621_1] and CTC_RS09780 [WP_011100078_1] and CTC_RS07215 [WP_035109782_1] | -

Genes: CTC_RS10130, WP_035110526.1, WP_011099158.1, obgE, CTC_RS04300, mglC, CTC_RS04295, WP_035124462.1, gltS, CTC_RS06105, WP_035110443.1, nikB, CTC_RS07205, CTC_RS09780, CTC_RS07215, CTC_RS02575, CTC_RS07165, CTC_RS07170, WP_078688098.1, CTC_RS02155, CTC_RS09345, tgt, secD, WP_035110330.1, CTC_RS08820, CTC_RS12050, rbsD, rbsB, CTC_RS12045, CTC_RS07860